Organism: Sterrhoptilus dennistouni. Proteins placed by automatic annotation (unreviewed entries).

Member: aldose 1-epimerase (EC 5.1.3.3). Genes: Galm (STEDEN_R03850, A0A7K9S0W7)
  alpha-D-glucose = beta-D-glucose [RHEA:10264]
  alpha-D-galactose = beta-D-galactose [RHEA:28675]
Member: UDP-glucose--hexose-1-phosphate uridylyltransferase (EC 2.7.7.12). Genes: Galt (STEDEN_R05417, A0A7K9RMZ0)
  alpha-D-galactose 1-phosphate + UDP-alpha-D-glucose = alpha-D-glucose 1-phosphate + UDP-alpha-D-galactose [RHEA:13989]
Member: UDP-glucose 4-epimerase (EC 5.1.3.2); UDP-N-acetylglucosamine 4-epimerase (EC 5.1.3.7). Genes: Gale (STEDEN_R09552, A0A7K9S152)
  UDP-alpha-D-glucose = UDP-alpha-D-galactose [RHEA:22168]
  UDP-N-acetyl-alpha-D-glucosamine = UDP-N-acetyl-alpha-D-galactosamine [RHEA:20517]

Pathway: galactose metabolism (carbohydrate metabolism) in Sterrhoptilus dennistouni.
